Glycoside Hydrolase family GH67
===============================

CAZy family.
Mechanism: Inverting a
3D Structure Status: ( β / α ) 8 barrel
Catalytic Nucleophile/Base: Not known
Catalytic Proton Donor: Glu

Activities (name, then the residues and bonds around the reacting bond, then the reactant):
EC 3.2.1.131: xylan exo-a-1,2-(4 OMethyl)-glucuronosidase [aDGlcpA_4OMe 1,2 bDXylp 1,4 bDXylp H2O
Characterized enzymes:
xylan α-glucuronidase (BiAgu67A; BACINT_04205) (Agu67A), EC 3.2.1.131 - Bacteroides intestinalis DSM 17393; GenBank EDV05062.1; UniProt B3CES4
xylan α-1,2-glucuronidase / α-glucuronidase (PUL-XylS; BoGH67; BACOVA_04385; Bovatus_01723), EC 3.2.1.131 - Bacteroides ovatus ATCC 8483; GenBank EDO10005.1; UniProt A0AAN3A6A1, A7M2P8
xylan α-glucuronidase (ORF0540) (Agu67A), EC 3.2.1.131 - Caldanaerobius polysaccharolyticus KMCJ; GenBank AFM44650.1; UniProt I6QTZ4
xylan α-glucuronidase 67A (Cb909; CbAgu67A; Athe_0854) (Agu67A), EC 3.2.1.131 - Caldicellulosiruptor bescii DSM 6725; GenBank ACM59969.1; UniProt B9MQL5
xylan α-1,2-glucuronidase / α-glucuronidase (CjGlcA67A; CJA_2887) (Gla67A=GlcA67A), EC 3.2.1.131 - Cellvibrio japonicus Ueda107; GenBank ACE83468.1; UniProt B3PC73, Q8VP74; PDB 1GQI, 1GQJ, 1GQK, 1GQL, 1H41
xylan α-glucuronidase 67A (GlcA67A), EC 3.2.1.131 - Cellvibrio mixtus; GenBank AAL57753.1; UniProt Q8VP73
xylan α-glucuronidase (LaGl; Dtur_1714), EC 3.2.1.131 - Dictyoglomus turgidum DSM 6724; GenBank ACK42986.1; UniProt B8E3B2
xylan α-glucuronidase (FI1_GH67), EC 3.2.1.131 - Flavimarina sp. Hel_I_48; GenBank WP_117434191.1
xylan α-glucuronidase 22 (Ð’ET31_03015), EC 3.2.1.131 - Geobacillus stearothermophilus 22; GenBank KFL17022.1
xylan α-glucuronidase (AguA), EC 3.2.1.131 - Geobacillus stearothermophilus 236; GenBank AAG09715.1; UniProt Q9F920
xylan α-glucuronidase (AguA), EC 3.2.1.131 - Geobacillus stearothermophilus T-1; GenBank AAL32057.1; UniProt Q8VVD2; PDB 1K9D, 1L8N, 1MQQ
xylan α-1,2-glucuronidase / α-glucuronidase (AguA; GsAgu67; HUS_CDS68; E-AGUBS), EC 3.2.1.131 - Geobacillus stearothermophilus T-6 NCIMB 40222; GenBank ABI49940.1; UniProt Q09LY5, Q9ZFM3; PDB 1K9E, 1K9F, 1MQP, 1MQR
xylan α-glucuronidase (BhGlcA67; BH1061), EC 3.2.1.131 - Halalkalibacterium halodurans C-125; GenBank BAB04780.1; UniProt Q9KE00
xylan α-1,2-glucuronidase 67A (Agu67A), EC 3.2.1.131 - Hominimerdicola alba 8; GenBank AEE64776.1; UniProt E9SDL4
xylan α-glucuronidase (AguA), EC 3.2.1.131 - Paenibacillus curdlanolyticus B-6; GenBank AIW62944.1; UniProt A0A0A0V7L5
xylan α-glucuronidase (AguA; Agu67; Pjdr2_1323), EC 3.2.1.131 - Paenibacillus sp. JDR-2; GenBank ABV90485.1; UniProt A9QDR9
xylan α-glucuronidase (Agu67A; Orf0393; PBR_0398; 00393-GPBOY) (Agu67A), EC 3.2.1.131 - Segatella baroniae B14; GenBank ADI70674.1; UniProt D7SFH0, Q8GBY2
xylan α-glucuronidase (AguA; TM0055), EC 3.2.1.131 - Thermotoga maritima MSB8; GenBank AAD35149.1; UniProt G4FGX0, P96105
xylan α-glucuronidase (Deg75; DEG75), EC 3.2.1.131 - uncultured bacterium; GenBank AFJ94648.1; UniProt I2E7L0
xylan α-glucuronidase (rum630-AG; RUM630-AG), EC 3.2.1.131 - uncultured rumen bacterium; GenBank AFE48530.1; UniProt H9A0B2
xylan α-glucuronidase (AguA; Agu67; XAC4227), EC 3.2.1.131 - Xanthomonas citri pv. citri str. 306; GenBank AAM39062.1; UniProt A0AAI7ZJ17
xylan α-1,2-glucuronidase (AN9286.2), EC 3.2.1.131 - Aspergillus nidulans FGSC A4; GenBank EAA66353.1; UniProt Q5AQZ4
xylan α-glucuronidase A (AguA), EC 3.2.1.131 - Aspergillus tubingensis NW756; GenBank CAA75605.1; UniProt O42814
xylan α-glucuronidase (AguA), EC 3.2.1.131 - Aureobasidium pullulans NRRL Y-2311-1; GenBank AAR87862.1; UniProt Q6RKQ2
xylan α-glucuronidase 1 (Agu1; MtAGU1), EC 3.2.1.131 - Chrysosporium lucknowense C1; GenBank AEP33615.1; UniProt G4XKN3
xylan α-1,2-glucuronidase (AGlu;AguA), EC 3.2.1.131 - Rasamsonia emersonii CBS 814.70; GenBank AAL33576.3; UniProt Q8X211
xylan α-glucuronidase (α-Glr;Glr1), EC 3.2.1.131 - Trichoderma reesei RUTC-30; GenBank CAA92949.1; UniProt Q99024
α-glucuronidase (Xyg), EC 3.2.1.139 - Aeromonas caviae ME-1; GenBank BAA74508.1; UniProt Q9Z486